RNA biosynthesis > RNA polymerase II-dependent transcription > transcription initiation > TFIIh basal transcription factor complex > core module > component TFB5
Carpinus fangiana, MapMan bin assignment (PLAZA 5.0)

Identifier: 15.3.3.5.1.7
Parent bin: RNA biosynthesis > RNA polymerase II-dependent transcription > transcription initiation > TFIIh basal transcription factor complex > core module

Genes assigned to this bin (1):
- Cfa012029
